A KEGG organism pathway
Organism: Actinomyces graevenitzii (Prokaryotes > Bacteria > Actinomycetota > Actinomyces)
Genes are placed on KEGG's reference pathway by orthology. The organism may not use every step.

Reactions:
* UDP-N-acetyl-alpha-D-glucosamine => UDP-N-acetyl-3-(1-carboxyvinyl)-D-glucosamine. Phosphoenolpyruvate + UDP-N-acetyl-alpha-D-glucosamine <=> UDP-N-acetyl-3-(1-carboxyvinyl)-D-glucosamine + Orthophosphate (R00660, EC 2.5.1.7). Catalysed by UDP-N-acetylglucosamine 1-carboxyvinyltransferase: murA (M3I41_05140).
* UDP-N-acetyl-3-(1-carboxyvinyl)-D-glucosamine => UDP-N-acetylmuramate. UDP-N-acetylmuramate + NAD+ <=> UDP-N-acetyl-3-(1-carboxyvinyl)-D-glucosamine + NADH + H+ (R03191, EC 1.3.1.98). Catalysed by UDP-N-acetylmuramate dehydrogenase: M3I41_02235.
* UDP-N-acetylmuramate => UDP-N-acetylmuramoyl-L-alanine. ATP + UDP-N-acetylmuramate + L-Alanine <=> ADP + Orthophosphate + UDP-N-acetylmuramoyl-L-alanine (R03193, EC 6.3.2.8). Catalysed by UDP-N-acetylmuramate--alanine ligase: murC (M3I41_05405).
* UDP-N-acetylmuramoyl-L-alanine => UDP-N-acetylmuramoyl-L-alanyl-D-glutamate. ATP + UDP-N-acetylmuramoyl-L-alanine + D-Glutamate <=> ADP + Orthophosphate + UDP-N-acetylmuramoyl-L-alanyl-D-glutamate (R02783, EC 6.3.2.9). Catalysed by UDP-N-acetylmuramoylalanine--D-glutamate ligase: murD (M3I41_05420).
* UDP-N-acetylmuramoyl-L-alanyl-gamma-D-glutamyl-L-lysine + D-Alanyl-D-alanine => UDPMurNAc(oyl-L-Ala-D-gamma-Glu-L-Lys-D-Ala-D-Ala). ATP + UDP-N-acetylmuramoyl-L-alanyl-gamma-D-glutamyl-L-lysine + D-Alanyl-D-alanine <=> ADP + Orthophosphate + UDPMurNAc(oyl-L-Ala-D-gamma-Glu-L-Lys-D-Ala-D-Ala) (R04573, EC 6.3.2.10). Catalysed by UDP-N-acetylmuramoyl-tripeptide--D-alanyl-D-alanine ligase: M3I41_05430.
* UDPMurNAc(oyl-L-Ala-D-gamma-Glu-L-Lys-D-Ala-D-Ala) + di-trans,poly-cis-Undecaprenyl phosphate => MurAc(oyl-L-Ala-D-gamma-Glu-L-Lys-D-Ala-D-Ala)-diphospho-undecaprenol. UDPMurNAc(oyl-L-Ala-D-gamma-Glu-L-Lys-D-Ala-D-Ala) + di-trans,poly-cis-Undecaprenyl phosphate <=> UMP + MurAc(oyl-L-Ala-D-gamma-Glu-L-Lys-D-Ala-D-Ala)-diphospho-undecaprenol (R05629, EC 2.7.8.13). Catalysed by phospho-N-acetylmuramoyl-pentapeptide-transferase: mraY (M3I41_05425).
* MurAc(oyl-L-Ala-D-gamma-Glu-L-Lys-D-Ala-D-Ala)-diphospho-undecaprenol => Undecaprenyl-diphospho-N-acetylmuramoyl-(N-acetylglucosamine)-L-alanyl-gamma-D-glutamyl-L-lysyl-D-alanyl-D-alanine. MurAc(oyl-L-Ala-D-gamma-Glu-L-Lys-D-Ala-D-Ala)-diphospho-undecaprenol + UDP-N-acetyl-alpha-D-glucosamine <=> Undecaprenyl-diphospho-N-acetylmuramoyl-(N-acetylglucosamine)-L-alanyl-gamma-D-glutamyl-L-lysyl-D-alanyl-D-alanine + UDP (R05662, EC 2.4.1.227). Catalysed by UDP-N-acetylglucosamine--N-acetylmuramyl-(pentapeptide) pyrophosphoryl-undecaprenol N-acetylglucosamine transferase: murG (M3I41_05410).
* Undecaprenyl-diphospho-N-acetylmuramoyl-(N-acetylglucosamine)-L-alanyl-gamma-D-glutamyl-L-lysyl-D-alanyl-D-alanine => Undecaprenyl-diphospho-N-acetylmuramoyl-(N-acetylglucosamine)-L-alanyl-D-isoglutaminyl-L-lysyl-D-alanyl-D-alanine. ATP + Undecaprenyl-diphospho-N-acetylmuramoyl-(N-acetylglucosamine)-L-alanyl-gamma-D-glutamyl-L-lysyl-D-alanyl-D-alanine + Ammonia <=> ADP + Orthophosphate + Undecaprenyl-diphospho-N-acetylmuramoyl-(N-acetylglucosamine)-L-alanyl-D-isoglutaminyl-L-lysyl-D-alanyl-D-alanine (R05030, EC 6.3.5.13). Catalysed by lipid II isoglutaminyl synthase (glutamine-hydrolysing): M3I41_00810; lipid II isoglutaminyl synthase (glutamine-hydrolysing): M3I41_00815.
* UDP-N-acetylmuramoyl-L-alanyl-D-glutamate => UDP-N-acetylmuramoyl-L-alanyl-gamma-D-glutamyl-meso-2,6-diaminopimelate. ATP + UDP-N-acetylmuramoyl-L-alanyl-D-glutamate + meso-2,6-Diaminoheptanedioate <=> ADP + Orthophosphate + UDP-N-acetylmuramoyl-L-alanyl-gamma-D-glutamyl-meso-2,6-diaminopimelate (R02788, EC 6.3.2.13). Catalysed by UDP-N-acetylmuramoyl-L-alanyl-D-glutamate--2,6-diaminopimelate ligase: M3I41_05435.
* UDP-N-acetylmuramoyl-L-alanyl-gamma-D-glutamyl-meso-2,6-diaminopimelate + D-Alanyl-D-alanine => UDP-N-acetylmuramoyl-L-alanyl-D-glutamyl-6-carboxy-L-lysyl-D-alanyl-D-alanine. ATP + UDP-N-acetylmuramoyl-L-alanyl-gamma-D-glutamyl-meso-2,6-diaminopimelate + D-Alanyl-D-alanine <=> ADP + Orthophosphate + UDP-N-acetylmuramoyl-L-alanyl-D-glutamyl-6-carboxy-L-lysyl-D-alanyl-D-alanine (R04617, EC 6.3.2.10). Catalysed by UDP-N-acetylmuramoyl-tripeptide--D-alanyl-D-alanine ligase: M3I41_05430.
* UDP-N-acetylmuramoyl-L-alanyl-D-glutamyl-6-carboxy-L-lysyl-D-alanyl-D-alanine + di-trans,poly-cis-Undecaprenyl phosphate => Undecaprenyl-diphospho-N-acetylmuramoyl-L-alanyl-D-glutamyl-meso-2,6-diaminopimeloyl-D-alanyl-D-alanine. UDP-N-acetylmuramoyl-L-alanyl-D-glutamyl-6-carboxy-L-lysyl-D-alanyl-D-alanine + di-trans,poly-cis-Undecaprenyl phosphate <=> UMP + Undecaprenyl-diphospho-N-acetylmuramoyl-L-alanyl-D-glutamyl-meso-2,6-diaminopimeloyl-D-alanyl-D-alanine (R05630, EC 2.7.8.13). Catalysed by phospho-N-acetylmuramoyl-pentapeptide-transferase: mraY.
* Undecaprenyl-diphospho-N-acetylmuramoyl-L-alanyl-D-glutamyl-meso-2,6-diaminopimeloyl-D-alanyl-D-alanine => Undecaprenyl-diphospho-N-acetylmuramoyl-(N-acetylglucosamine)-L-alanyl-D-glutamyl-meso-2,6-diaminopimeloyl-D-alanyl-D-alanine. Undecaprenyl-diphospho-N-acetylmuramoyl-L-alanyl-D-glutamyl-meso-2,6-diaminopimeloyl-D-alanyl-D-alanine + UDP-N-acetyl-alpha-D-glucosamine <=> Undecaprenyl-diphospho-N-acetylmuramoyl-(N-acetylglucosamine)-L-alanyl-D-glutamyl-meso-2,6-diaminopimeloyl-D-alanyl-D-alanine + UDP (R05032, EC 2.4.1.227). Catalysed by UDP-N-acetylglucosamine--N-acetylmuramyl-(pentapeptide) pyrophosphoryl-undecaprenol N-acetylglucosamine transferase: murG.
* UDP-N-acetyl-3-(1-carboxyvinyl)-D-glucosamine => UDP-N-acetylmuramate. UDP-N-acetylmuramate + NADP+ <=> UDP-N-acetyl-3-(1-carboxyvinyl)-D-glucosamine + NADPH + H+ (R03192, EC 1.3.1.98). Catalysed by UDP-N-acetylmuramate dehydrogenase: M3I41_02235.
* D-Alanine <=> D-Alanyl-D-alanine. ATP + 2 D-Alanine <=> ADP + Orthophosphate + D-Alanyl-D-alanine (R01150, EC 6.3.2.4). Catalysed by D-alanine-D-alanine ligase: M3I41_05130, M3I41_09030.
* trans,trans-Farnesyl diphosphate => di-trans,poly-cis-Undecaprenyl diphosphate. trans,trans-Farnesyl diphosphate + 8 Isopentenyl diphosphate <=> di-trans,poly-cis-Undecaprenyl diphosphate + 8 Diphosphate (R06447, EC 2.5.1.31). Catalysed by undecaprenyl diphosphate synthase: M3I41_05245.
* di-trans,poly-cis-Undecaprenyl diphosphate => di-trans,poly-cis-Undecaprenyl phosphate. di-trans,poly-cis-Undecaprenyl diphosphate + H2O <=> di-trans,poly-cis-Undecaprenyl phosphate + Orthophosphate (R05627, EC 3.6.1.27). Catalysed by undecaprenyl-diphosphatase: M3I41_02855.

Other genes on the map:
* M3I41_00105: penicillin-binding protein 2 [K05364]

This pathway is Peptidoglycan biosynthesis - Actinomyces graevenitzii.
KEGG pathway agh00550
Class: Metabolism > Glycan biosynthesis and metabolism

Peptidoglycan is a macromolecule made of long aminosugar strands cross-linked by short peptides. It forms the cell wall in bacteria surrounding the cytoplasmic membrane. The glycan strands are typically comprised of repeating N-acetylglucosamine (GlcNAc) and N-acetylmuramic acid (MurNAc) disaccharides. Each MurNAc is linked to a peptide of three to five amino acid residues. Disaccharide subunits are first assembled on the cytoplasmic side of the bacterial membrane on a polyisoprenoid anchor (lipid I and II). Polymerization of disaccharide subunits by transglycosylases and cross-linking of glycan strands by transpeptidases occur on the other side of the membrane. Bacterial cell wall biosynthesis inhibitors form a major class of antibiotics.
